A KEGG organism pathway
Organism: Enterococcus montenegrensis (Prokaryotes > Bacteria > Bacilli > Enterococcus)
Derived from the reference map by orthology, which does not show that the pathway is active here.
Only part of this genome's gene assignments is listed here.

Reaction sequence 1
1) L-Serine <=> O-Acetyl-L-serine. L-Serine + Acetyl-CoA <=> O-Acetyl-L-serine + CoA (R00586, EC 2.3.1.30). Catalysed by serine O-acetyltransferase: cysE (P3T75_12940).
2) O-Acetyl-L-serine + Hydrogen sulfide => L-Cysteine. O-Acetyl-L-serine + Hydrogen sulfide <=> L-Cysteine + Acetate (R00897, EC 2.5.1.47). Catalysed by cysteine synthase: P3T75_02465, cysK (P3T75_06635).

Reaction sequence 2 (genes listed for only part of it)
1) L-Aspartate => 4-Phospho-L-aspartate. ATP + L-Aspartate <=> ADP + 4-Phospho-L-aspartate (R00480, EC 2.7.2.4). Catalysed by aspartate kinase: P3T75_09960.
2) 4-Phospho-L-aspartate => L-Aspartate 4-semialdehyde. L-Aspartate 4-semialdehyde + Orthophosphate + NADP+ <=> 4-Phospho-L-aspartate + NADPH + H+ (R02291, EC 1.2.1.11). Catalysed by aspartate-semialdehyde dehydrogenase: P3T75_10295.
3) L-Aspartate 4-semialdehyde <=> L-Homoserine. L-Homoserine + NAD+ <=> L-Aspartate 4-semialdehyde + NADH + H+ (R01773, EC 1.1.1.3). Catalysed by homoserine dehydrogenase: P3T75_08685. Alternatively: L-Homoserine + NADP+ <=> L-Aspartate 4-semialdehyde + NADPH + H+ (R01775, EC 1.1.1.3). Catalysed by homoserine dehydrogenase: P3T75_08685.
4) L-Homoserine <=> O-Succinyl-L-homoserine. Succinyl-CoA + L-Homoserine <=> CoA + O-Succinyl-L-homoserine (R01777, EC 2.3.1.46). Catalysed by homoserine O-succinyltransferase/O-acetyltransferase: metA (P3T75_08665).
5) O-Succinyl-L-homoserine => L-Cystathionine. Reaction R03260.
6) From the product of step 3: L-Homoserine => O-Phospho-L-homoserine. ATP + L-Homoserine <=> ADP + O-Phospho-L-homoserine (R01771, EC 2.7.1.39). Catalysed by homoserine kinase: thrB (P3T75_08675).
7) O-Phospho-L-homoserine => L-Cystathionine. Reaction R13363.
8) L-Cystathionine => L-Homocysteine. L-Cystathionine + H2O <=> L-Homocysteine + Ammonia + Pyruvate (R01286, EC 4.4.1.13). Catalysed by cysteine-S-conjugate beta-lyase: P3T75_02470, P3T75_08670; cysteine-S-conjugate beta-lyase: P3T75_02285, P3T75_10050, P3T75_13025.
9) L-Homocysteine => L-Methionine. Reaction R00946 or R04405.

Reaction sequence 3 (genes listed for only part of it)
1) L-Methionine => S-Adenosyl-L-methionine. Orthophosphate + Diphosphate + S-Adenosyl-L-methionine <=> ATP + L-Methionine + H2O (R00177, EC 2.5.1.6). Catalysed by S-adenosylmethionine synthetase: metK (P3T75_12070).
2) S-Adenosyl-L-methionine <=> S-Adenosyl-L-homocysteine (R10404, EC 2.1.1.-). Catalysed by putative AdoMet-dependent methyltransferase: P3T75_02475.
3) S-Adenosyl-L-homocysteine => S-Ribosyl-L-homocysteine. S-Adenosyl-L-homocysteine + H2O <=> S-Ribosyl-L-homocysteine + Adenine (R00194, EC 3.2.2.9). Catalysed by adenosylhomocysteine nucleosidase: mtnN (P3T75_00270), P3T75_11545.
4) S-Ribosyl-L-homocysteine => L-Homocysteine. S-Ribosyl-L-homocysteine <=> (S)-4,5-Dihydroxypentane-2,3-dione + L-Homocysteine (R01291, EC 4.4.1.21). Catalysed by S-ribosylhomocysteine lyase: P3T75_02480.
5) L-Homocysteine => L-Cystathionine. Reaction R10305.
6) L-Cystathionine <=> L-Cysteine. Reaction R01001.

Further reactions
5'-Methylthioadenosine => 5-Methylthio-D-ribose. 5'-Methylthioadenosine + H2O <=> Adenine + 5-Methylthio-D-ribose (R01401, EC 3.2.2.9). Catalysed by adenosylhomocysteine nucleosidase: mtnN, P3T75_11545.
S-Adenosyl-L-methionine => S-Adenosyl-L-homocysteine. S-Adenosyl-L-methionine + DNA cytosine <=> S-Adenosyl-L-homocysteine + 5-Methylcytosine in DNA (R04858, EC 2.1.1.37). Catalysed by DNA (cytosine-5)-methyltransferase 1: dcm (P3T75_04600), dcm (P3T75_05290).
L-Homoserine => O-Acetyl-L-homoserine. Acetyl-CoA + L-Homoserine <=> CoA + O-Acetyl-L-homoserine (R01776, EC 2.3.1.31). Catalysed by homoserine O-succinyltransferase/O-acetyltransferase: metA.
2-Oxobutanoate <=> (S)-2-Aminobutanoate. (S)-2-Aminobutanoate + 2-Oxoglutarate <=> 2-Oxobutanoate + L-Glutamate (R10991, EC 2.6.1.42). Catalysed by branched-chain amino acid aminotransferase: P3T75_04230.
(S)-2-Aminobutanoate => gamma-L-Glutamyl-L-2-aminobutyrate. ATP + L-Glutamate + (S)-2-Aminobutanoate <=> ADP + Orthophosphate + gamma-L-Glutamyl-L-2-aminobutyrate (R10993, EC 6.3.2.2). Catalysed by glutamate---cysteine ligase: gshAB (P3T75_01770).
L-Cysteine <=> Pyruvate. L-Cysteine + H2O <=> Hydrogen sulfide + Pyruvate + Ammonia (R00782, EC 4.4.1.13). Catalysed by cysteine-S-conjugate beta-lyase: P3T75_02470, P3T75_08670; cysteine-S-conjugate beta-lyase: P3T75_02285, P3T75_10050, P3T75_13025.
Mercaptopyruvate => 3-Mercaptolactate. 3-Mercaptolactate + NAD+ <=> Mercaptopyruvate + NADH + H+ (R03104, EC 1.1.1.27). Catalysed by L-lactate dehydrogenase: P3T75_07370, P3T75_12285.
L-Cystine => Thiocysteine. L-Cystine + H2O <=> Pyruvate + Ammonia + Thiocysteine (R02408, EC 4.4.1.13). Catalysed by cysteine-S-conjugate beta-lyase: P3T75_02470, P3T75_08670; cysteine-S-conjugate beta-lyase: P3T75_02285, P3T75_10050, P3T75_13025.
L-Serine => Dehydroalanine. L-Serine <=> Dehydroalanine + H2O (R00590, EC 4.3.1.17). Catalysed by L-serine dehydratase: sdaAA (P3T75_03135), sdaAB (P3T75_03140).
O-Phospho-L-serine <=> 3-Phosphonooxypyruvate. O-Phospho-L-serine + 2-Oxoglutarate <=> 3-Phosphonooxypyruvate + L-Glutamate (R04173, EC 2.6.1.52). Catalysed by phosphoserine aminotransferase: serC (P3T75_10320).
3-Phosphonooxypyruvate <=> 3-Phospho-D-glycerate. 3-Phospho-D-glycerate + NAD+ <=> 3-Phosphonooxypyruvate + NADH + H+ (R01513, EC 1.1.1.95). Catalysed by D-3-phosphoglycerate dehydrogenase / 2-oxoglutarate reductase: P3T75_10325.
O-Phospho-L-serine => L-Cysteine. O-Phospho-L-serine + Hydrogen sulfide <=> L-Cysteine + Orthophosphate (R07274, EC 2.5.1.47). Catalysed by cysteine synthase: P3T75_02465, cysK.
L-Methionine S-oxide => L-Methionine. L-Methionine + Thioredoxin disulfide + H2O <=> L-Methionine S-oxide + Thioredoxin (R02025, EC 1.8.4.14). Catalysed by L-methionine (R)-S-oxide reductase: P3T75_04825.

The pathway described above: Cysteine and methionine metabolism - Enterococcus montenegrensis
KEGG pathway ems00270
Class: Metabolism > Amino acid metabolism

Cysteine and methionine are sulfur-containing amino acids. Cysteine is synthesized from serine through different pathways in different organism groups. In bacteria and plants, cysteine is converted from serine (via acetylserine) by transfer of hydrogen sulfide. In animals, methionine-derived homocysteine is used as sulfur source and its condensation product with serine (cystathionine) is converted to cysteine. Cysteine is metabolized to pyruvate in multiple routes. Methionine is an essential amino acid, which animals cannot synthesize. In bacteria and plants, methionine is synthesized from aspartate. S-Adenosylmethionine (SAM), synthesized from methionine and ATP, is a methyl group donor in many important transfer reactions including DNA methylation for regulation of gene expression. SAM may also be used to regenerate methionine in the methionine salvage pathway.

Modules complete in this genome
Cysteine biosynthesis, serine => cysteine (M00021)
